Protein translocation > nucleus > nucleocytoplasmic transport > nuclear pore complex (NPC) > central subcomplex > nucleoporin (NUP98)
Chenopodium quinoa, MapMan bin assignment (PLAZA 5.0)

Identifier: 23.5.1.1.6.1
Parent bin: Protein translocation > nucleus > nucleocytoplasmic transport > nuclear pore complex (NPC) > central subcomplex

Genes assigned to this bin (6):
AUR62008559 LOC110728217 AUR62044223 LOC110739303 LOC110738864 AUR62008561
